One subsystem of EMBL GEMs Rhodococcus kyotonensis KB10, a genome-scale metabolic model of Rhodococcus kyotonensis KB10: 8 reactions and 9 genes.
The model file names no subsystems; reactions are grouped by the subsystem or pathway that their identifiers have in BiGG, VMH, KEGG or MetaCyc, so a group may be only a fragment of its pathway.

- Agmatine + H2O -> H+ + Ammonium + N-Carbamoylputrescine in the cytosol. Agmatine deaminase (EC 3.5.3.12), no gene assigned.
- 2 H+ + 2 H2O + N-Carbamoylputrescine -> Bicarbonate + Ammonium + Putrescine in the cytosol. N-carbamoylputrescine amidohydrolase, encoded by WP_068427013.1.
- Allantoin + H2O -> Allantoate + H+ in the cytosol. Allantoinase (EC 3.5.2.5), encoded by WP_068428627.1 or WP_068431604.1 or WP_068431688.1.
- CO2 + H2O <-> Carbonic acid in the cytosol. Carboxylic acid dissociation, encoded by WP_068423306.1 or WP_068430720.1.
- NADH + 2 Nitric oxide + 2 O2 -> H+ + NAD+ + 2 Nitrate in the cytosol. Nitric oxide dioxygenase (EC 1.14.12.17), encoded by WP_068423925.1 or WP_068425205.1.
- 2 H+ + Nitrate + 2 Reduced ferredoxin -> H2O + Nitrite + 2 Oxidized ferredoxin in the cytosol. Ferredoxin-nitrate reductase (EC 1.7.7.2), encoded by WP_068420911.1.
- NADPH + 2 Nitric oxide + 2 O2 -> H+ + NADP+ + 2 Nitrate in the cytosol. Nitric oxide dioxygenase (EC 1.14.12.17), encoded by WP_068423925.1 or WP_068425205.1.
- 2 H+ + H2O + (-)-Ureidoglycolate -> CO2 + Glyoxylate + 2 Ammonium in the cytosol. Ureidoglycolate hydrolase (EC 3.5.3.19), no gene assigned.

Genes: WP_068428627.1, WP_068431604.1, WP_068431688.1, WP_068427013.1, WP_068423306.1, WP_068430720.1, WP_068420911.1, WP_068423925.1, WP_068425205.1

Subsystem: Nitrogen metabolism